Lipoprotein biosynthesis (diacylglyceryl transfer) in Hyphomonas hirschiana VP5

Class: Protein modification. Proteins placed by automatic annotation (unreviewed entries).

Member: phosphatidylglycerol--prolipoprotein diacylglyceryl transferase (EC 2.5.1.145). Genes: lgt (HHI_02797, A0A059FY71)
  L-cysteinyl-[prolipoprotein] + a 1,2-diacyl-sn-glycero-3-phospho-(1'-sn-glycerol) = an S-1,2-diacyl-sn-glyceryl-L-cysteinyl-[prolipoprotein] + sn-glycerol 1-phosphate + H(+) [RHEA:56712]
